Coenzyme A biosynthesis in Campylobacter ureolyticus ACS-301-V-Sch3b

Class: Cofactor biosynthesis. Proteins placed by automatic annotation (unreviewed entries).

Sub-pathway: CoA from (R)-pantothenate
Step 1 of 5: pantothenate kinase (EC 2.7.1.33). Genes: coaX (HMPREF9309_00707, S3XV10)
  (R)-pantothenate + ATP = (R)-4'-phosphopantothenate + ADP + H(+) [RHEA:16373]
Step 3 of 5: phosphopantothenoylcysteine decarboxylase (EC 4.1.1.36); phosphopantothenate--cysteine ligase (CTP) (EC 6.3.2.5). Genes: coaBC (HMPREF9309_01050, S3XHK1)
  N-[(R)-4-phosphopantothenoyl]-L-cysteine + H(+) = (R)-4'-phosphopantetheine + CO2 [RHEA:16793]
  (R)-4'-phosphopantothenate + L-cysteine + CTP = N-[(R)-4-phosphopantothenoyl]-L-cysteine + CMP + diphosphate + H(+) [RHEA:19397]
Step 4 of 5: pantetheine-phosphate adenylyltransferase (EC 2.7.7.3). Genes: coaD (HMPREF9309_01583, S3X9Q7)
  (R)-4'-phosphopantetheine + ATP + H(+) = 3'-dephospho-CoA + diphosphate [RHEA:19801]
Step 5 of 5: dephospho-CoA kinase (EC 2.7.1.24). Genes: coaE (HMPREF9309_00378, S3XXJ9)
  3'-dephospho-CoA + ATP = ADP + CoA + H(+) [RHEA:18245]
